Organism: Mucilaginibacter mallensis. Proteins placed by automatic annotation (unreviewed entries).

Member: cysteine desulfurase (EC 2.8.1.7). Genes: iscS (SAMN05216490_3300, A0A1H1ZYB8)
  (sulfur carrier)-H + L-cysteine = (sulfur carrier)-SH + L-alanine [RHEA:43892]

Pathway: iron-sulfur cluster biosynthesis (cofactor biosynthesis) in Mucilaginibacter mallensis.
